CDP-diacylglycerol biosynthesis in Sharpea azabuensis

Class: Phospholipid metabolism. Proteins placed by automatic annotation (unreviewed entries).

Sub-pathway: CDP-diacylglycerol from sn-glycerol 3-phosphate
Step 3 of 3: phosphatidate cytidylyltransferase (EC 2.7.7.41). Genes: SAMN04487834_100131 (A0A1H6QE05)
  a 1,2-diacyl-sn-glycero-3-phosphate + CTP + H(+) = a CDP-1,2-diacyl-sn-glycerol + diphosphate [RHEA:16229]
